MapMan bin: Coenzyme metabolism > FMN/FAD biosynthesis
Species: Oryza alta
Database: MapMan bin assignment (PLAZA 5.0)
Identifier: 7.10
Parent bin: Coenzyme metabolism
Child terms with annotated genes: Coenzyme metabolism > FMN/FAD biosynthesis > ribitol kinase (3); Coenzyme metabolism > FMN/FAD biosynthesis > FMN hydrolase (1); Coenzyme metabolism > FMN/FAD biosynthesis > FAD synthetase (RibF) (2); Coenzyme metabolism > FMN/FAD biosynthesis > FAD pyrophosphatase (2); Coenzyme metabolism > FMN/FAD biosynthesis > monofunctional GTP cyclohydrolase II (RibA) (2); Coenzyme metabolism > FMN/FAD biosynthesis > bifunctional GTP cyclohydrolase II (RibA) and DHBP synthase (RibB) (4); Coenzyme metabolism > FMN/FAD biosynthesis > pyrimidine deaminase (PyrD) (5); Coenzyme metabolism > FMN/FAD biosynthesis > pyrimidine reductase (PyrR) (2); Coenzyme metabolism > FMN/FAD biosynthesis > pyrimidine phosphatase (PyrP) (4); Coenzyme metabolism > FMN/FAD biosynthesis > lumazine synthase (RibE) (2); Coenzyme metabolism > FMN/FAD biosynthesis > riboflavin synthase (RibC) (4); Coenzyme metabolism > FMN/FAD biosynthesis > riboflavin kinase (1)

Coenzyme metabolism > FMN/FAD biosynthesis > ribitol kinase (3):
GWHGAZTO016805, GWHGAZTO016806, GWHGAZTO068547

Coenzyme metabolism > FMN/FAD biosynthesis > FMN hydrolase (1):
GWHGAZTO063510

Coenzyme metabolism > FMN/FAD biosynthesis > FAD synthetase (RibF) (2):
GWHGAZTO077042, GWHGAZTO027174

Coenzyme metabolism > FMN/FAD biosynthesis > FAD pyrophosphatase (2):
GWHGAZTO052642 GWHGAZTO099052

Coenzyme metabolism > FMN/FAD biosynthesis > monofunctional GTP cyclohydrolase II (RibA) (2):
GWHGAZTO084147 GWHGAZTO035219

Coenzyme metabolism > FMN/FAD biosynthesis > bifunctional GTP cyclohydrolase II (RibA) and DHBP synthase (RibB) (4):
- GWHGAZTO070757
- GWHGAZTO019146
- GWHGAZTO095661
- GWHGAZTO049022

Coenzyme metabolism > FMN/FAD biosynthesis > pyrimidine deaminase (PyrD) (5):
GWHGAZTO058773 GWHGAZTO028051 GWHGAZTO000155 GWHGAZTO021800 GWHGAZTO077921

Coenzyme metabolism > FMN/FAD biosynthesis > pyrimidine reductase (PyrR) (2):
- GWHGAZTO069761
- GWHGAZTO018440

Coenzyme metabolism > FMN/FAD biosynthesis > pyrimidine phosphatase (PyrP) (4):
- GWHGAZTO030850
- GWHGAZTO052816
- GWHGAZTO080519
- GWHGAZTO099203

Coenzyme metabolism > FMN/FAD biosynthesis > lumazine synthase (RibE) (2):
- GWHGAZTO030281
- GWHGAZTO079971

Coenzyme metabolism > FMN/FAD biosynthesis > riboflavin synthase (RibC) (4):
GWHGAZTO015345, GWHGAZTO025610, GWHGAZTO067223, GWHGAZTO069883

Coenzyme metabolism > FMN/FAD biosynthesis > riboflavin kinase (1):
GWHGAZTO061247
